5-methoxycarbonylmethyl-2-thiouridine-tRNA biosynthesis in Plasmodium fragile

Class: tRNA modification. Proteins placed by automatic annotation (unreviewed entries).

Other members. Genes: AK88_03368 (A0A0D9QIV8), AK88_00120 (A0A0D9QTN9)
